Pathway: Steroid degradation - Bacillus inaquosorum
KEGG pathway biq00984
Organism: Bacillus inaquosorum (Prokaryotes > Bacteria > Bacilli > Bacillus)
Projected from a reference pathway through KEGG orthologs, so not all of it need apply to this organism.
Class: Metabolism > Xenobiotics biodegradation and metabolism

Reactions
- 3-[(3aS,4S,5R,7aS)-5-Hydroxy-7a-methyl-1-oxooctahydro-1H-inden-4-yl]-3-oxopropanoyl-CoA => Acetyl-CoA + (3aS,4S,5R,7aS)-5-Hydroxy-7a-methyl-1-oxooctahydro-1H-indene-4-carboxyl-CoA. 3-[(3aS,4S,5R,7aS)-5-Hydroxy-7a-methyl-1-oxooctahydro-1H-inden-4-yl]-3-oxopropanoyl-CoA + CoA <=> (3aS,4S,5R,7aS)-5-Hydroxy-7a-methyl-1-oxooctahydro-1H-indene-4-carboxyl-CoA + Acetyl-CoA (R13479, EC 2.3.1.16). Catalysed by acetyl-CoA acyltransferase: AN935_16495.
- 9-Carboxy-6-methyl-3,7-dioxononanoyl-CoA => Acetyl-CoA + 7-Carboxy-4-methyl-5-oxoheptanoyl-CoA. 9-Carboxy-6-methyl-3,7-dioxononanoyl-CoA + CoA <=> 7-Carboxy-4-methyl-5-oxoheptanoyl-CoA + Acetyl-CoA (R13483, EC 2.3.1.16). Catalysed by acetyl-CoA acyltransferase: AN935_16495.
- 3,24-Dioxocholest-4-en-26-oyl-CoA => Propanoyl-CoA + 3-Oxochol-4-en-24-oyl-CoA. 3,24-Dioxocholest-4-en-26-oyl-CoA + CoA <=> 3-Oxochol-4-en-24-oyl-CoA + Propanoyl-CoA (R13467, EC 2.3.1.16). Catalysed by acetyl-CoA acyltransferase: AN935_16495.
- 3,22-Dioxochol-4-en-24-oyl-CoA => Acetyl-CoA + 3-Oxopregnene-20-carboxyl-CoA. 3,22-Dioxochol-4-en-24-oyl-CoA + CoA <=> 3-Oxopregnene-20-carboxyl-CoA + Acetyl-CoA (R13471, EC 2.3.1.16). Catalysed by acetyl-CoA acyltransferase: AN935_16495.
